Target: Kcnj8
Organism: Mus musculus (translated from human by orthology)
Evidence: text mining, prediction, high-throughput screens or automatic expansion of pathway diagrams; not curated as such by hand
Identifier: P97794
Protein name: ATP-sensitive inward rectifier potassium channel 8

Text-mined or predicted regulation:
1. Foxo1 (Forkhead box protein O1) induces transcription of Kcnj8 [GEREDB; PMID 18202312, 20212266]
2. Foxo3 (Forkhead box protein O3) represses transcription of Kcnj8 [GEREDB; PMID 18202312]
3. Hif1a (Hypoxia-inducible factor 1-alpha) induces transcription of Kcnj8 [GEREDB; PMID 20212266]
4. Transcription factors without a cited paper, each regulates transcription of Kcnj8: Ctcf, Foxa1 [PAZAR, DoRothEA confidence D]